Pathway: Butanoate metabolism - Acinetobacter lanii
KEGG pathway alj00650
Organism: Acinetobacter lanii (Prokaryotes > Bacteria > other Gammaproteobacteria > Acinetobacter)
Genes are placed on KEGG's reference pathway by orthology. The organism may not use every step.
Class: Metabolism > Carbohydrate metabolism

Reactions
  Acetyl-CoA <=> Acetoacetyl-CoA. 2 Acetyl-CoA <=> CoA + Acetoacetyl-CoA (R00238, EC 2.3.1.9). Catalysed by acetyl-CoA C-acetyltransferase: G8D99_02790, G8D99_08660, G8D99_09295, G8D99_12330.
  (S)-3-Hydroxy-3-methylglutaryl-CoA => Acetoacetate + Acetyl-CoA. (S)-3-Hydroxy-3-methylglutaryl-CoA <=> Acetyl-CoA + Acetoacetate (R01360, EC 4.1.3.4). Catalysed by hydroxymethylglutaryl-CoA lyase: G8D99_08720.
  Acetoacetate <=> Acetoacetyl-CoA. Succinyl-CoA + Acetoacetate <=> Succinate + Acetoacetyl-CoA (R00410, EC 2.8.3.5). Catalysed by 3-oxoacid CoA-transferase subunit A: G8D99_08725; 3-oxoacid CoA-transferase subunit B: G8D99_08730.
  Succinate <=> Fumarate. Quinone + Succinate <=> Hydroquinone + Fumarate (R02164, EC 1.3.5.1). Catalysed by succinate dehydrogenase flavoprotein subunit: G8D99_11045; succinate dehydrogenase iron-sulfur subunit: G8D99_11040; succinate dehydrogenase cytochrome b subunit: sdhC (G8D99_11055); succinate dehydrogenase membrane anchor subunit: sdhD (G8D99_11050).
  Pyruvate => (S)-2-Acetolactate. (S)-2-Acetolactate + CO2 <=> 2 Pyruvate (R00226, EC 2.2.1.6). Catalysed by acetolactate synthase I/II/III large subunit: G8D99_02450; acetolactate synthase I/III small subunit: ilvN (G8D99_02455).
  Butanal => Butanoyl-CoA. Butanal + CoA + NAD+ <=> Butanoyl-CoA + NADH + H+ (R01172, EC 1.2.1.10, 1.2.1.87). Catalysed by acetaldehyde/propanal dehydrogenase: G8D99_13405.
  Butanoyl-CoA => Crotonoyl-CoA. Butanoyl-CoA + FAD <=> FADH2 + Crotonoyl-CoA (R01175, EC 1.3.8.1). Catalysed by butyryl-CoA dehydrogenase: G8D99_06560.
  Crotonoyl-CoA <=> (S)-3-Hydroxybutanoyl-CoA. (S)-3-Hydroxybutanoyl-CoA <=> Crotonoyl-CoA + H2O (R03026, EC 4.2.1.17). Catalysed by enoyl-CoA hydratase: G8D99_06565, G8D99_08195, G8D99_08520; 3-hydroxyacyl-CoA dehydrogenase / enoyl-CoA hydratase / 3-hydroxybutyryl-CoA epimerase: G8D99_12335; 3-hydroxyacyl-CoA dehydrogenase / enoyl-CoA hydratase / 3-hydroxybutyryl-CoA epimerase / enoyl-CoA isomerase: fadB (G8D99_14055).
  (S)-3-Hydroxybutanoyl-CoA <=> Acetoacetyl-CoA. (S)-3-Hydroxybutanoyl-CoA + NAD+ <=> Acetoacetyl-CoA + NADH + H+ (R01975, EC 1.1.1.35). Catalysed by 3-hydroxyacyl-CoA dehydrogenase / enoyl-CoA hydratase / 3-hydroxybutyryl-CoA epimerase: G8D99_12335; 3-hydroxyacyl-CoA dehydrogenase / enoyl-CoA hydratase / 3-hydroxybutyryl-CoA epimerase / enoyl-CoA isomerase: fadB.
  (S)-3-Hydroxybutanoyl-CoA <=> Acetoacetyl-CoA. (S)-3-Hydroxybutanoyl-CoA + NADP+ <=> Acetoacetyl-CoA + NADPH + H+ (R01976, EC 1.1.1.157). Catalysed by 3-hydroxybutyryl-CoA dehydrogenase: G8D99_08190, G8D99_08515.
  (S)-3-Hydroxybutanoyl-CoA <=> (R)-3-Hydroxybutanoyl-CoA (R03276, EC 5.1.2.3). Catalysed by 3-hydroxyacyl-CoA dehydrogenase / enoyl-CoA hydratase / 3-hydroxybutyryl-CoA epimerase: G8D99_12335; 3-hydroxyacyl-CoA dehydrogenase / enoyl-CoA hydratase / 3-hydroxybutyryl-CoA epimerase / enoyl-CoA isomerase: fadB.
  (R)-3-Hydroxybutanoyl-CoA <=> Crotonoyl-CoA. (R)-3-Hydroxybutanoyl-CoA <=> Crotonoyl-CoA + H2O (R03027, EC 4.2.1.55). Catalysed by 3-hydroxybutyryl-CoA dehydratase: G8D99_13300.
  Succinyl-CoA <=> Succinate. Succinyl-CoA + Acetate <=> Acetyl-CoA + Succinate (R10343, EC 2.8.3.18). Catalysed by succinyl-CoA:acetate CoA-transferase: G8D99_01185, G8D99_08655.

Compounds on the reference map, across all species
Pyruvate; Acetyl-CoA; L-Glutamate; 2-Oxoglutarate; Succinate; Succinyl-CoA; Fumarate; Methanol; Butanoyl-CoA; Acetoacetate; Acetone; Succinate semialdehyde; Butanoic acid; Acetoacetyl-CoA; 4-Aminobutanoate; (S)-3-Hydroxy-3-methylglutaryl-CoA; (R)-Malate; Diacetyl; (R)-Acetoin; Crotonoyl-CoA; 4-Hydroxybutanoic acid; (R)-3-Hydroxybutanoate; (S)-3-Hydroxybutanoyl-CoA; Maleic acid; Butanal; (S)-Acetoin; Propan-2-ol; Vinylacetyl-CoA; Glutaconyl-1-CoA; Butanoylphosphate; 2-Hydroxyglutarate; (R,R)-Butane-2,3-diol; (S,S)-Butane-2,3-diol; 2-Hydroxyglutaryl-CoA; (R)-3-Hydroxybutanoyl-CoA; (R)-3-((R)-3-Hydroxybutanoyloxy)butanoate; (S)-2-Acetolactate; 1-Butanol; Poly-beta-hydroxybutyrate; 3-Butynoate; 3-Butyn-1-al; 3-Butyn-1-ol; 4-Hydroxybutyryl-CoA; Methyl acetate; meso-2,3-Butanediol; Propane; Butane

Related pathways
  Glycolysis / Gluconeogenesis; Citrate cycle (TCA cycle); Alanine, aspartate and glutamate metabolism; Arginine and proline metabolism; Pyruvate metabolism; Vitamin B6 metabolism
